Organism: Xenopus laevis. Proteins placed by automatic annotation (unreviewed entries).

Sub-pathway: (S)-lactate from pyruvate
Step 1 of 1: L-lactate dehydrogenase (EC 1.1.1.27). Genes: ldhb.S (Q7SYU9), ldha.S (Q9W5Z7), ldha.L (Q9W7M7), ldhb.L (A0A1L8GWQ3)
  (S)-lactate + NAD(+) = pyruvate + NADH + H(+) [RHEA:23444]

Not placed at a step:
Other members. Genes: ldha.S (A0A8J0PQT8), ldha.L (A0A8J0PSL7)

Pathway: pyruvate fermentation to lactate (fermentation) in Xenopus laevis.
